Hydrogen sulfide biosynthesis in Paenibacillus agilis

Class: Sulfur metabolism. Proteins placed by automatic annotation (unreviewed entries).

Sub-pathway: sulfite from sulfate
Step 1 of 3: sulfate adenylyltransferase (EC 2.7.7.4). Genes: sat (FPZ44_25905, A0A559IAZ9)
  sulfate + ATP + H(+) = adenosine 5'-phosphosulfate + diphosphate [RHEA:18133]
Step 2 of 3: adenylyl-sulfate kinase (EC 2.7.1.25). Genes: cysC (FPZ44_01515, A0A559J3T1)
  adenosine 5'-phosphosulfate + ATP = 3'-phosphoadenylyl sulfate + ADP + H(+) [RHEA:24152]

Sub-pathway: hydrogen sulfide from sulfite (NADPH route)
Step 1 of 1: assimilatory sulfite reductase (NADPH) (EC 1.8.1.2). Genes: cysI (FPZ44_12355, A0A559J1M6)
  hydrogen sulfide + 3 NADP(+) + 3 H2O = sulfite + 3 NADPH + 4 H(+) [RHEA:13801]
